Adenosylcobalamin biosynthesis in Kosakonia quasisacchari

Class: Cofactor biosynthesis. Proteins placed by automatic annotation (unreviewed entries).

Sub-pathway: cob(II)yrinate a,c-diamide from sirohydrochlorin (anaerobic route)
Step 6 of 10: cobalt-precorrin-5B (C(1))-methyltransferase (EC 2.1.1.195). Genes: cbiD (E0L21_18525, A0A4R0GTR6)
  Co-precorrin-5B + S-adenosyl-L-methionine = Co-precorrin-6A + S-adenosyl-L-homocysteine [RHEA:26285]
Step 10 of 10: cobyrinate a,c-diamide synthase (glutamine-hydrolyzing) (EC 6.3.5.11). Genes: cbiA (E0L21_18510, A0A4R0GTC6)
  cob(II)yrinate + 2 L-glutamine + 2 ATP + 2 H2O = cob(II)yrinate a,c diamide + 2 L-glutamate + 2 ADP + 2 phosphate + 2 H(+) [RHEA:26289]

Sub-pathway: adenosylcobalamin from cob(II)yrinate a,c-diamide
Step 2 of 7: corrinoid adenosyltransferase (EC 2.5.1.17). Genes: cobO (E0L21_22205, A0A4R0GL87)
  2 cob(II)yrinate a,c diamide + reduced [electron-transfer flavoprotein] + 2 ATP = 2 adenosylcob(III)yrinate a,c-diamide + 2 triphosphate + oxidized [electron-transfer flavoprotein] + 3 H(+) [RHEA:11528]
  2 cob(II)alamin + reduced [electron-transfer flavoprotein] + 2 ATP = 2 adenosylcob(III)alamin + 2 triphosphate + oxidized [electron-transfer flavoprotein] + 3 H(+) [RHEA:28671]
Step 5 of 7: adenosylcobinamide-phosphate guanylyltransferase (EC 2.7.7.62); adenosylcobinamide kinase (EC 2.7.1.156). Genes: cobU (E0L21_18575, A0A4R0GTS5)
  adenosylcob(III)inamide phosphate + GTP + H(+) = adenosylcob(III)inamide-GDP + diphosphate [RHEA:22712]
  adenosylcob(III)inamide + GTP = adenosylcob(III)inamide phosphate + GDP + H(+) [RHEA:15765]
  adenosylcob(III)inamide + ATP = adenosylcob(III)inamide phosphate + ADP + H(+) [RHEA:15769]
Step 7 of 7: adenosylcobinamide-GDP ribazoletransferase (EC 2.7.8.26). Genes: cobS (E0L21_18580, A0A4R0GVL3)
  alpha-ribazole 5'-phosphate + adenosylcob(III)inamide-GDP = adenosylcob(III)alamin 5'-phosphate + GMP + H(+) [RHEA:23560]
  alpha-ribazole + adenosylcob(III)inamide-GDP = adenosylcob(III)alamin + GMP + H(+) [RHEA:16049]

Sub-pathway: precorrin-2 from uroporphyrinogen III
Step 1 of 1: uroporphyrinogen-III C-methyltransferase (EC 2.1.1.107); precorrin-2 dehydrogenase (EC 1.3.1.76); sirohydrochlorin ferrochelatase (EC 4.99.1.4). Genes: cobA (E0L21_07960, A0A4R0HMJ1), cobA (E0L21_18220, A0A4V6N3F0)
  uroporphyrinogen III + 2 S-adenosyl-L-methionine = precorrin-2 + 2 S-adenosyl-L-homocysteine + H(+) [RHEA:32459]
  precorrin-2 + NAD(+) = sirohydrochlorin + NADH + 2 H(+) [RHEA:15613]
  siroheme + 2 H(+) = sirohydrochlorin + Fe(2+) [RHEA:24360]

Not placed at a step:
Member: threonine-phosphate decarboxylase (EC 4.1.1.81). Genes: E0L21_01285 (A0A4R0HZ16)
  O-phospho-L-threonine + H(+) = (R)-1-aminopropan-2-yl phosphate + CO2 [RHEA:11492]
Other members. Genes: E0L21_18565 (A0A4R0GTD4), E0L21_18520 (A0A4R0GTK9), cbiE (E0L21_18530, A0A4R0GVK4), E0L21_18555 (A0A4R0GVS7), E0L21_18540 (A0A4R0GYG4), E0L21_18550 (A0A4R0GZ77), E0L21_18535 (A0A4R0H0F2), cobQ (E0L21_18570, A0A4V2LXN8), cobD (E0L21_18515, A0A4V6N3E7)
